TBX22: predicted functional interactions
Reactome functional interaction network. Organism: Homo sapiens.

TBX22 has a predicted functional interaction (classifier score) with HOXC8 (0.91), TBX10 (0.90), TBX4 (0.89), ZFY (0.88).